Pathway: Histidine metabolism - Tenacibaculum pacificus
KEGG pathway tpac00340
Organism: Tenacibaculum pacificus (Prokaryotes > Bacteria > Bacteroidota > Tenacibaculum)
The steps and any description are KEGG's general ones. This genome's genes are matched to them by orthology.
Class: Metabolism > Amino acid metabolism

## Histidine degradation, histidine => N-formiminoglutamate => glutamate (module M00045, complete in this genome)
1) L-Histidine => Urocanate. L-Histidine <=> Urocanate + Ammonia (R01168, EC 4.3.1.3). Catalysed by histidine ammonia-lyase: hutH (PG913_09970).
2) Urocanate => 4-Imidazolone-5-propanoate. 4-Imidazolone-5-propanoate <=> Urocanate + H2O (R02914, EC 4.2.1.49). Catalysed by urocanate hydratase: PG913_09965.
3) 4-Imidazolone-5-propanoate => N-Formimino-L-glutamate. 4-Imidazolone-5-propanoate + H2O <=> N-Formimino-L-glutamate (R02288, EC 3.5.2.7). Catalysed by imidazolonepropionase: hutI (PG913_07280).
4) N-Formimino-L-glutamate => N-Formyl-L-glutamate. Reaction R02286. No gene is listed for this step.
5) N-Formyl-L-glutamate => L-Glutamate. Reaction R00525. No gene is listed for this step.
  Alternative to steps 4-5: N-Formimino-L-glutamate => L-Glutamate. N-Formimino-L-glutamate + H2O <=> L-Glutamate + Formamide (R02285, EC 3.5.3.8). Catalysed by formiminoglutamase: PG913_07285.

## Histidine biosynthesis, PRPP => histidine (module M00026, partly present)
1) 5-Phospho-alpha-D-ribose 1-diphosphate <=> 1-(5-Phospho-D-ribosyl)-ATP. 1-(5-Phospho-D-ribosyl)-ATP + Diphosphate <=> ATP + 5-Phospho-alpha-D-ribose 1-diphosphate (R01071, EC 2.4.2.17). Catalysed by ATP phosphoribosyltransferase: hisG (PG913_05225).
2) 1-(5-Phospho-D-ribosyl)-ATP => Phosphoribosyl-AMP. Reaction R04035. No gene is listed for this step.
3) Phosphoribosyl-AMP => 5-(5-Phospho-D-ribosylaminoformimino)-1-(5-phosphoribosyl)-imidazole-4-carboxamide. Reaction R04037. No gene is listed for this step.
4) 5-(5-Phospho-D-ribosylaminoformimino)-1-(5-phosphoribosyl)-imidazole-4-carboxamide <=> N-(5'-Phospho-D-1'-ribulosylformimino)-5-amino-1-(5''-phospho-D-ribosyl)-4-imidazolecarboxamide (R04640, EC 5.3.1.16). Catalysed by phosphoribosylformimino-5-aminoimidazole carboxamide ribotide isomerase: hisA (PG913_05250).
5) N-(5'-Phospho-D-1'-ribulosylformimino)-5-amino-1-(5''-phospho-D-ribosyl)-4-imidazolecarboxamide => D-erythro-1-(Imidazol-4-yl)glycerol 3-phosphate. N-(5'-Phospho-D-1'-ribulosylformimino)-5-amino-1-(5''-phospho-D-ribosyl)-4-imidazolecarboxamide + L-Glutamine <=> D-erythro-1-(Imidazol-4-yl)glycerol 3-phosphate + 1-(5'-Phosphoribosyl)-5-amino-4-imidazolecarboxamide + L-Glutamate (R04558, EC 4.3.2.10). Catalysed by imidazole glycerol-phosphate synthase subunit HisF: hisF (PG913_05255); imidazole glycerol-phosphate synthase subunit HisH: hisH (PG913_05245).
6) D-erythro-1-(Imidazol-4-yl)glycerol 3-phosphate => 3-(Imidazol-4-yl)-2-oxopropyl phosphate. D-erythro-1-(Imidazol-4-yl)glycerol 3-phosphate <=> 3-(Imidazol-4-yl)-2-oxopropyl phosphate + H2O (R03457, EC 4.2.1.19). Catalysed by imidazoleglycerol-phosphate dehydratase / histidinol-phosphatase: hisB (PG913_05240).
7) 3-(Imidazol-4-yl)-2-oxopropyl phosphate <=> L-Histidinol phosphate. L-Histidinol phosphate + 2-Oxoglutarate <=> 3-(Imidazol-4-yl)-2-oxopropyl phosphate + L-Glutamate (R03243, EC 2.6.1.9). Catalysed by histidinol-phosphate aminotransferase: hisC (PG913_05235).
8) L-Histidinol phosphate => L-Histidinol. L-Histidinol phosphate + H2O <=> L-Histidinol + Orthophosphate (R03013, EC 3.1.3.15). Catalysed by imidazoleglycerol-phosphate dehydratase / histidinol-phosphatase: hisB.
9) L-Histidinol => L-Histidinal. L-Histidinol + NAD+ <=> L-Histidinal + NADH + H+ (R03012, EC 1.1.1.23). Catalysed by histidinol dehydrogenase: hisD (PG913_05230).
10) L-Histidinal => L-Histidine. L-Histidinal + H2O + NAD+ <=> L-Histidine + NADH + H+ (R01163, EC 1.1.1.23). Catalysed by histidinol dehydrogenase: hisD.

## Further reactions
  Imidazole-4-acetaldehyde => Imidazole-4-acetate. Imidazole-4-acetaldehyde + NAD+ + H2O <=> Imidazole-4-acetate + NADH + H+ (R04065, EC 1.2.1.3). Catalysed by aldehyde dehydrogenase (NAD+): PG913_11240.
  L-Histidine => Histamine. L-Histidine <=> Histamine + CO2 (R01167, EC 4.1.1.22). Catalysed by histidine decarboxylase: PG913_03375, PG913_04600.

## Modules complete in this genome
  Histidine degradation, histidine => N-formiminoglutamate => glutamate (M00045)
